Degradation of flavonoids - Paraglaciecola psychrophila
KEGG pathway gps00946
Organism: Paraglaciecola psychrophila (Prokaryotes > Bacteria > other Gammaproteobacteria > Paraglaciecola)
Derived from the reference map by orthology, which does not show that the pathway is active here.
Class: Metabolism > Biosynthesis of other secondary metabolites

Flavonoids are polyphenolic compounds with the C6-C3-C6 skeleton structure. Natural flavonoids, including their O-glycoside and C-glycoside forms, are synthesized as plant secondary metabolites and thus ubiquitously found in foods of plant origin. Because of the potential health benefits of dietary flavonoids, there has been much interest in characterizing the involvement of gut microbiome and identifying key metabolites and their interactions. For example, equol metabolized from soy products is known to have estrogenic activity.

## Reactions
Daidzin => Daidzein. Daidzin + H2O <=> Daidzein + beta-D-Glucose (R13051, EC 3.2.1.21). Catalysed by beta-glucosidase: C427_1114, C427_1115, C427_1401, C427_3394, C427_3396.
Genistin => Genistein. Genistin + H2O <=> Genistein + beta-D-Glucose (R13052, EC 3.2.1.21). Catalysed by beta-glucosidase: C427_1114, C427_1115, C427_1401, C427_3394, C427_3396.
Isoquercitrin => Quercetin. Isoquercitrin + H2O <=> Quercetin + beta-D-Glucose (R13065, EC 3.2.1.21). Catalysed by beta-glucosidase: C427_1114, C427_1115, C427_1401, C427_3394, C427_3396.
Naringenin 7-O-beta-D-glucoside => Naringenin. Naringenin 7-O-beta-D-glucoside + H2O <=> Naringenin + beta-D-Glucose (R13081, EC 3.2.1.21). Catalysed by beta-glucosidase: C427_1114, C427_1115, C427_1401, C427_3394, C427_3396.
